Pathway: mRNA surveillance pathway - Methanoculleus submarinus
KEGG pathway msum03015
Organism: Methanoculleus submarinus (Prokaryotes > Archaea > Methanobacteriota > Methanoculleus)
Derived from the reference map by orthology, which does not show that the pathway is active here.
Class: Genetic Information Processing > Translation

Genes:
prf1 (OH143_05340): peptide chain release factor aRF-1 [K03265]
OH143_11410: mRNA surveillance protein pelota [K06965]
